Butanoate metabolism in Anaerotruncus colihominis ERR171260
Subsystem of AGORA2 Anaerotruncus colihominis ERR171260, a genome-scale metabolic model of Anaerotruncus colihominis ERR171260, version 2.01. It holds 7 reactions and 6 genes.

1. acyl-CoA dehydrogenase (butanoyl-CoA) (ACOAD1i)
   crotonoyl-CoA(4-) + H+ + NADH -> Butanoyl-CoA + NAD+  (cytosol)
   Genes: ERR171260.contigs.RAST.CDS.2247 or ERR171260.contigs.RAST.CDS.3615

2. Conversion of crotonoyl-CoA to butyryl-CoA by Bcd-Etf complex (BTCOADH)
   crotonoyl-CoA(4-) + Oxidized ferredoxin + 2 H+ + 2 NADH <-> Butanoyl-CoA + Reduced ferredoxin + 2 NAD+  (cytosol)

3. Phosphate butyryltransferase (EC 2.3.1.19) (PBUTT)
   Butanoyl-CoA + phosphate <-> Butanoyl phosphate + CoA  (cytosol)
   Genes: ERR171260.contigs.RAST.CDS.3999

4. Butyrate kinase, reversible (BUTKr), EC 2.7.2.7
   ATP + Butyrate <-> ADP + Butanoyl phosphate  (cytosol)
   Genes: ERR171260.contigs.RAST.CDS.3998 or ERR171260.contigs.RAST.CDS.999

5. Ferredoxin:NAD oxidoreductase, generating a proton motive force (FDNADOX_H), EC 1.18.1.3
   Reduced ferredoxin [cytosol] + NAD+ [cytosol] <-> Oxidized ferredoxin [cytosol] + H+ [extracellular space] + NADH [cytosol]

6. acetoacetyl-CoA reductase reversible (PHPB2i)
   Acetoacetyl-CoA + H+ + NADPH -> (S)-3-hydroxybutanoyl-CoA(4-) + NADP+  (cytosol)
   Genes: ERR171260.contigs.RAST.CDS.2246

7. (S)-3-Hydroxybutanoyl-coa[c] 3-epimerase (3HBCOAE), EC 5.1.2.3
   (S)-3-hydroxybutanoyl-CoA(4-) <-> (R)-3-hydroxybutanoyl-CoA(4-)  (cytosol)

Genes: ERR171260.contigs.RAST.CDS.2247, ERR171260.contigs.RAST.CDS.3615, ERR171260.contigs.RAST.CDS.3998, ERR171260.contigs.RAST.CDS.999, ERR171260.contigs.RAST.CDS.3999, ERR171260.contigs.RAST.CDS.2246